A KEGG organism pathway
Organism: Pseudomonas germanica (Prokaryotes > Bacteria > other Gammaproteobacteria > Pseudomonas)
Genes are placed on KEGG's reference pathway by orthology. The organism may not use every step.
Only part of this genome's gene assignments is listed here.

Reactions
Acetyl-CoA <=> Acetoacetyl-CoA. 2 Acetyl-CoA <=> CoA + Acetoacetyl-CoA (R00238, EC 2.3.1.9). Catalysed by acetyl-CoA C-acetyltransferase: J0G10_04405, J0G10_10065, J0G10_12335.
Acetoacetate <=> (R)-3-Hydroxybutanoate. (R)-3-Hydroxybutanoate + NAD+ <=> Acetoacetate + NADH + H+ (R01361, EC 1.1.1.30). Catalysed by 3-hydroxybutyrate dehydrogenase: hbdH (J0G10_17365).
4-Aminobutanoate <=> Succinate semialdehyde. 4-Aminobutanoate + 2-Oxoglutarate <=> Succinate semialdehyde + L-Glutamate (R01648, EC 2.6.1.19). Catalysed by 5-aminovalerate/4-aminobutyrate aminotransferase: gabT (J0G10_01955).
Succinate semialdehyde => Succinate. Succinate semialdehyde + NAD+ + H2O <=> Succinate + NADH + H+ (R00713, EC 1.2.1.16). Catalysed by succinate-semialdehyde dehydrogenase / glutarate-semialdehyde dehydrogenase: gabD (J0G10_01950).
Succinate semialdehyde => Succinate. Succinate semialdehyde + NADP+ + H2O <=> Succinate + NADPH + H+ (R00714, EC 1.2.1.16, 1.2.1.79). Catalysed by succinate-semialdehyde dehydrogenase / glutarate-semialdehyde dehydrogenase: gabD.
Acetoacetate => Acetoacetyl-CoA. ATP + Acetoacetate + CoA <=> AMP + Diphosphate + Acetoacetyl-CoA (R01357, EC 6.2.1.16). Catalysed by acetoacetyl-CoA synthetase: J0G10_17370.
Succinate <=> Fumarate. Quinone + Succinate <=> Hydroquinone + Fumarate (R02164, EC 1.3.5.1). Catalysed by succinate dehydrogenase cytochrome b subunit: sdhC (J0G10_09390); succinate dehydrogenase membrane anchor subunit: sdhD (J0G10_09395).
Pyruvate => (S)-2-Acetolactate. (S)-2-Acetolactate + CO2 <=> 2 Pyruvate (R00226, EC 2.2.1.6). Catalysed by acetolactate synthase I/III small subunit: ilvN (J0G10_26235).
Crotonoyl-CoA <=> (S)-3-Hydroxybutanoyl-CoA. (S)-3-Hydroxybutanoyl-CoA <=> Crotonoyl-CoA + H2O (R03026, EC 4.2.1.17). Catalysed by enoyl-CoA hydratase: J0G10_15610; 3-hydroxyacyl-CoA dehydrogenase / enoyl-CoA hydratase / 3-hydroxybutyryl-CoA epimerase: J0G10_10070; 3-hydroxyacyl-CoA dehydrogenase / enoyl-CoA hydratase / 3-hydroxybutyryl-CoA epimerase / enoyl-CoA isomerase: fadB (J0G10_20855).
(S)-3-Hydroxybutanoyl-CoA <=> Acetoacetyl-CoA. (S)-3-Hydroxybutanoyl-CoA + NAD+ <=> Acetoacetyl-CoA + NADH + H+ (R01975, EC 1.1.1.35). Catalysed by 3-hydroxyacyl-CoA dehydrogenase / enoyl-CoA hydratase / 3-hydroxybutyryl-CoA epimerase: J0G10_10070; 3-hydroxyacyl-CoA dehydrogenase / enoyl-CoA hydratase / 3-hydroxybutyryl-CoA epimerase / enoyl-CoA isomerase: fadB.
(S)-3-Hydroxybutanoyl-CoA <=> (R)-3-Hydroxybutanoyl-CoA (R03276, EC 5.1.2.3). Catalysed by 3-hydroxyacyl-CoA dehydrogenase / enoyl-CoA hydratase / 3-hydroxybutyryl-CoA epimerase: J0G10_10070; 3-hydroxyacyl-CoA dehydrogenase / enoyl-CoA hydratase / 3-hydroxybutyryl-CoA epimerase / enoyl-CoA isomerase: fadB.
(R)-3-Hydroxybutanoyl-CoA <=> Acetoacetyl-CoA. (R)-3-Hydroxybutanoyl-CoA + NADP+ <=> Acetoacetyl-CoA + NADPH + H+ (R01977, EC 1.1.1.36). Catalysed by acetoacetyl-CoA reductase: phbB (J0G10_22750).
(R)-3-Hydroxybutanoyl-CoA <=> Poly-beta-hydroxybutyrate. n (R)-3-Hydroxybutanoyl-CoA <=> Poly-beta-hydroxybutyrate + n CoA (R04254, EC 2.3.1.304). Catalysed by poly[(R)-3-hydroxyalkanoate] polymerase subunit PhaC: phaC (J0G10_03015), phaC (J0G10_03025).
Succinyl-CoA <=> Succinate. Succinyl-CoA + Acetate <=> Acetyl-CoA + Succinate (R10343, EC 2.8.3.18). Catalysed by succinyl-CoA:acetate CoA-transferase: J0G10_01595.

This pathway is Butanoate metabolism - Pseudomonas germanica.
KEGG pathway pgf00650
Class: Metabolism > Carbohydrate metabolism
